Insect hormone biosynthesis - Anopheles maculipalpis
KEGG pathway amap00981
Organism: Anopheles maculipalpis (Eukaryotes > Animals > Insects > Diptera)
Derived from the reference map by orthology, which does not show that the pathway is active here.
Only part of this genome's gene assignments is listed here.
Class: Metabolism > Metabolism of terpenoids and polyketides

## Juvenile hormone biosynthesis, insects, farnesyl-PP => juvenile hormone III (module M01047, complete in this genome)
(1) trans,trans-Farnesyl diphosphate => (2E,6E)-Farnesol. Reaction R08144.
(2) (2E,6E)-Farnesol => 2-trans,6-trans-Farnesal. (2E,6E)-Farnesol + NADP+ <=> 2-trans,6-trans-Farnesal + NADPH + H+ (R03264, EC 1.1.1.216). Catalysed by NADP+-dependent farnesol dehydrogenase: 126558722, 126562875, 126562877, 126562881, 126563465.
(3) 2-trans,6-trans-Farnesal => Farnesoic acid. 2-trans,6-trans-Farnesal + NAD+ + H2O <=> Farnesoic acid + NADH + H+ (R08146, EC 1.2.1.3). Catalysed by aldehyde dehydrogenase (NAD+): Aldh (126557768), 126557866, 126565151.
(4) Farnesoic acid => Methyl farnesoate. Farnesoic acid + S-Adenosyl-L-methionine <=> Methyl farnesoate + S-Adenosyl-L-homocysteine (R08147, EC 2.1.1.325). Catalysed by juvenile hormone-III synthase: jhamt (126562760).
(5) Methyl farnesoate => Juvenile hormone III. Methyl farnesoate + [Reduced NADPH---hemoprotein reductase] + Oxygen <=> Juvenile hormone III + [Oxidized NADPH---hemoprotein reductase] + H2O (R08148, EC 1.14.14.127). Catalysed by methyl farnesoate epoxidase / farnesoate epoxidase: 126562128.
(6) From the product of step 3: Farnesoic acid => Juvenile hormone III acid. Farnesoic acid + [Reduced NADPH---hemoprotein reductase] + Oxygen <=> Juvenile hormone III acid + [Oxidized NADPH---hemoprotein reductase] + H2O (R10925, EC 1.14.14.128). Catalysed by methyl farnesoate epoxidase / farnesoate epoxidase: 126562128.
(7) Juvenile hormone III acid => Juvenile hormone III. Juvenile hormone III acid + S-Adenosyl-L-methionine <=> Juvenile hormone III + S-Adenosyl-L-homocysteine (R08151, EC 2.1.1.325). Catalysed by juvenile hormone-III synthase: jhamt.

## Molting hormone biosynthesis, insects, 2,22,25-trideoxyecdysone => ecdysone => 20-hydroxyecdysone (module M01013, complete in this genome)
(1) 2,22,25-Trideoxyecdysone <=> 2,22-Dideoxyecdysone (R08133, EC 1.14.-.-). Catalysed by ecdysteroid 25-hydroxylase: phtm (126567295).
(2) 2,22-Dideoxyecdysone => 2-Deoxyecdysone. 2,22-Dideoxyecdysone + Oxygen + 2 Reduced adrenal ferredoxin + 2 H+ <=> 2-Deoxyecdysone + 2 Oxidized adrenal ferredoxin + H2O (R08134, EC 1.14.15.44). Catalysed by 3-dehydro-2,22-dideoxyecdysone 22-hydroxylase: dib (126560960).
(3) 2-Deoxyecdysone <=> Ecdysone (R08135, EC 1.14.-.-). Catalysed by ecdysteroid 2-hydroxylase: sad (126562204).
(4) Ecdysone => 20-Hydroxyecdysone. Ecdysone + Reduced acceptor + Oxygen <=> 20-Hydroxyecdysone + Acceptor + H2O (R02374, EC 1.14.99.22). Catalysed by ecdysone 20-monooxygenase: shd (126557584).

## Further reactions
* Juvenile hormone III => Juvenile hormone III acid. Juvenile hormone III + H2O <=> Juvenile hormone III acid + Methanol (R08149, EC 3.1.1.59). Catalysed by juvenile-hormone esterase: 126561039, 126561899, 126561959.
* (10S)-Juvenile hormone III diol => (10S)-Juvenile hormone III acid diol. (10S)-Juvenile hormone III diol + H2O <=> (10S)-Juvenile hormone III acid diol + Methanol (R08150, EC 3.1.1.59). Catalysed by juvenile-hormone esterase: 126561039, 126561899, 126561959.
* 20-Hydroxyecdysone <=> 20,26-Dihydroxyecdysone (R08143, EC 1.14.-.-). Catalysed by 26-hydroxylase: Cyp18a1 (126557696).
* Cholesterol => 7-Dehydrocholesterol. Cholesterol + Oxygen + NADH + H+ <=> 7-Dehydrocholesterol + NAD+ + 2 H2O (R11007, EC 1.14.19.21). Catalysed by cholesterol 7-desaturase: nvd (126557744).
* 7-Dehydrocholesterol <=> 14alpha-Hydroxy-5beta-cholest-7-ene-3,6-dione (R08132). Catalysed by cytochrome P450 family 307 subfamily A: 126564489.
* 14alpha-Hydroxy-5beta-cholest-7-ene-3,6-dione <=> 2,22-Dideoxy-3-dehydroecdysone (R08136, EC 1.14.-.-). Catalysed by ecdysteroid 25-hydroxylase: phtm.
* 2,22-Dideoxy-3-dehydroecdysone => 3-Dehydro-2-deoxyecdysone. 2,22-Dideoxy-3-dehydroecdysone + Oxygen + 2 Reduced adrenal ferredoxin + 2 H+ <=> 3-Dehydro-2-deoxyecdysone + 2 Oxidized adrenal ferredoxin + H2O (R08138, EC 1.14.15.44). Catalysed by 3-dehydro-2,22-dideoxyecdysone 22-hydroxylase: dib.
* 3-Dehydro-2-deoxyecdysone <=> 3-Dehydroecdysone (R08139, EC 1.14.-.-). Catalysed by ecdysteroid 2-hydroxylase: sad.
* Cholesterol => 7-Dehydrocholesterol. Cholesterol + Oxygen + NADPH + H+ <=> 7-Dehydrocholesterol + NADP+ + 2 H2O (R11008, EC 1.14.19.21). Catalysed by cholesterol 7-desaturase: nvd.

## Modules complete in this genome
* Molting hormone biosynthesis, insects, 2,22,25-trideoxyecdysone => ecdysone => 20-hydroxyecdysone (M01013)
* Juvenile hormone biosynthesis, insects, farnesyl-PP => juvenile hormone III (M01047)
